Menaquinone biosynthesis in Kingella negevensis

Class: Quinol/quinone metabolism. Proteins placed by automatic annotation (unreviewed entries).

Sub-pathway: menaquinol from 1,4-dihydroxy-2-naphthoate
Step 2 of 2: demethylmenaquinone methyltransferase (EC 2.1.1.163); 2-methoxy-6-polyprenyl-1,4-benzoquinol methylase (EC 2.1.1.201). Genes: ubiE (KEBURONENSIS_01404, A0A238HGL9)
  a 2-demethylmenaquinol + S-adenosyl-L-methionine = a menaquinol + S-adenosyl-L-homocysteine + H(+) [RHEA:42640]
  a 2-methoxy-6-(all-trans-polyprenyl)benzene-1,4-diol + S-adenosyl-L-methionine = a 5-methoxy-2-methyl-3-(all-trans-polyprenyl)benzene-1,4-diol + S-adenosyl-L-homocysteine + H(+) [RHEA:28286]

Not placed at a step:
Other members. Genes: menA (KEBURONENSIS_01085, A0A238HF60)
